Galactose metabolism - Actinomyces viscosus
KEGG pathway avc00052
Organism: Actinomyces viscosus (Prokaryotes > Bacteria > Actinomycetota > Actinomyces)
The steps and any description are KEGG's general ones. This genome's genes are matched to them by orthology.
Class: Metabolism > Carbohydrate metabolism

## UDP-Galf biosynthesis, UDP-Glc => UDP-Galf (module M01004, complete in this genome)
1) UDP-glucose <=> UDP-alpha-D-galactose (R00291, EC 5.1.3.2). Catalysed by UDP-glucose 4-epimerase: galE (NCTC10951_01542).
2) UDP-alpha-D-galactose <=> UDP-alpha-D-galactofuranose (R00505, EC 5.4.99.9). Catalysed by UDP-galactopyranose mutase: glf (NCTC10951_01501).

## Galactose degradation, Leloir pathway, galactose => alpha-D-glucose-1P (module M00632, partly present)
1) D-Galactose <=> alpha-D-Galactose (R10619, EC 5.1.3.3). Catalysed by aldose 1-epimerase: galM (NCTC10951_00059).
2) alpha-D-Galactose => alpha-D-Galactose 1-phosphate. ATP + alpha-D-Galactose <=> ADP + alpha-D-Galactose 1-phosphate (R01092, EC 2.7.1.6). Catalysed by galactokinase: galK_1 (NCTC10951_00169).
3) alpha-D-Galactose 1-phosphate + UDP-glucose <=> UDP-alpha-D-galactose + D-Glucose 1-phosphate. Reaction R00955. No gene is listed for this step.
4) UDP-alpha-D-galactose <=> UDP-glucose. Reaction R00291 (galE), as in step 1 of module M01004.

## Further reactions
* D-Tagatose 6-phosphate <=> D-Tagatose 1,6-bisphosphate. D-Tagatose 6-phosphate + ATP <=> D-Tagatose 1,6-bisphosphate + ADP (R03236, EC 2.7.1.11). Catalysed by 6-phosphofructokinase 1: pfkA (NCTC10951_01360); ATP-dependent phosphofructokinase / diphosphate-dependent phosphofructokinase: pfkA1 (NCTC10951_00802).
* D-Tagatose 6-phosphate <=> D-Tagatose 1,6-bisphosphate. CTP + D-Tagatose 6-phosphate <=> CDP + D-Tagatose 1,6-bisphosphate (R03237, EC 2.7.1.11). Catalysed by 6-phosphofructokinase 1: pfkA.
* D-Tagatose 6-phosphate <=> D-Tagatose 1,6-bisphosphate. UTP + D-Tagatose 6-phosphate <=> UDP + D-Tagatose 1,6-bisphosphate (R03238, EC 2.7.1.11). Catalysed by 6-phosphofructokinase 1: pfkA.
* D-Tagatose 6-phosphate <=> D-Tagatose 1,6-bisphosphate. ITP + D-Tagatose 6-phosphate <=> IDP + D-Tagatose 1,6-bisphosphate (R03239, EC 2.7.1.11). Catalysed by 6-phosphofructokinase 1: pfkA.
* Lactose => alpha-D-Glucose + D-Galactose. Lactose + H2O <=> alpha-D-Glucose + D-Galactose (R01678, EC 3.2.1.23). Catalysed by beta-galactosidase: ebgA (NCTC10951_02214).
* alpha-D-Glucose <=> alpha-D-Glucose 6-phosphate. ATP + alpha-D-Glucose <=> ADP + alpha-D-Glucose 6-phosphate (R01786, EC 2.7.1.2). Catalysed by glucokinase: glkA_1 (NCTC10951_00299), glkA_2 (NCTC10951_02364), NCTC10951_00444.
* Galactan => D-Galactose. Galactan + H2O <=> D-Galactose + Galactan (R01105, EC 3.2.1.23). Catalysed by beta-galactosidase: ebgA; beta-galactosidase: bgaB (NCTC10951_01456).
* alpha-D-Galactosyl-(1->3)-1D-myo-inositol <=> D-Galactose + myo-Inositol. alpha-D-Galactosyl-(1->3)-1D-myo-inositol + H2O <=> myo-Inositol + D-Galactose (R01194, EC 3.2.1.22). Catalysed by alpha-galactosidase: NCTC10951_02313, rafA (NCTC10951_00363).
* Raffinose => Sucrose. Raffinose + H2O <=> D-Galactose + Sucrose (R01103, EC 3.2.1.22). Catalysed by alpha-galactosidase: NCTC10951_02313, rafA.
* Sucrose => D-Glucose + D-Fructose. Sucrose + H2O <=> D-Fructose + D-Glucose (R00801, EC 3.2.1.10, 3.2.1.20, 3.2.1.26). Catalysed by oligo-1,6-glucosidase: malL_2 (NCTC10951_01367); alpha-glucosidase: malL_1 (NCTC10951_01235), NCTC10951_00946; beta-fructofuranosidase: bfrA (NCTC10951_00984), scrB (NCTC10951_00813), NCTC10951_00975.
* Raffinose => Melibiose. Raffinose + H2O <=> Melibiose + D-Fructose (R02410, EC 3.2.1.26). Catalysed by beta-fructofuranosidase: bfrA, scrB, NCTC10951_00975.
* Melibiose => D-Galactose + D-Glucose. Melibiose + H2O <=> D-Galactose + D-Glucose (R01101, EC 3.2.1.22). Catalysed by alpha-galactosidase: NCTC10951_02313, rafA.
* Stachyose => D-Galactose + Raffinose. Stachyose + H2O <=> Raffinose + D-Galactose (R03634, EC 3.2.1.22). Catalysed by alpha-galactosidase: NCTC10951_02313, rafA.
* Stachyose => D-Gal alpha 1->6D-Gal alpha 1->6D-Glucose. Stachyose + H2O <=> D-Gal alpha 1->6D-Gal alpha 1->6D-Glucose + D-Fructose (R03635, EC 3.2.1.26). Catalysed by beta-fructofuranosidase: bfrA, scrB, NCTC10951_00975.
* D-Gal alpha 1->6D-Gal alpha 1->6D-Glucose => Melibiose + D-Galactose. D-Gal alpha 1->6D-Gal alpha 1->6D-Glucose + H2O <=> D-Galactose + Melibiose (R05549, EC 3.2.1.22). Catalysed by alpha-galactosidase: NCTC10951_02313, rafA.
* D-Glucose 1-phosphate <=> UDP-glucose. UTP + D-Glucose 1-phosphate <=> Diphosphate + UDP-glucose (R00289, EC 2.7.7.9). Catalysed by UTP--glucose-1-phosphate uridylyltransferase: NCTC10951_00860.
* D-Glucose 1-phosphate <=> alpha-D-Glucose 6-phosphate (R00959, EC 5.4.2.2). Catalysed by phosphoglucomutase: pgm (NCTC10951_02137).
* 3-beta-D-Galactosyl-sn-glycerol <=> Glycerol + D-Galactose. 3-beta-D-Galactosyl-sn-glycerol + H2O <=> D-Galactose + Glycerol (R01104, EC 3.2.1.22). Catalysed by alpha-galactosidase: NCTC10951_02313, rafA.
* Epimelibiose <=> D-Mannose + D-Galactose. Epimelibiose + H2O <=> D-Mannose + D-Galactose (R01329, EC 3.2.1.22). Catalysed by alpha-galactosidase: NCTC10951_02313, rafA.
* Melibiitol <=> D-Sorbitol + D-Galactose. Melibiitol + H2O <=> D-Sorbitol + D-Galactose (R02926, EC 3.2.1.22). Catalysed by alpha-galactosidase: NCTC10951_02313, rafA.

## Modules complete in this genome
* UDP-Galf biosynthesis, UDP-Glc => UDP-Galf (M01004)
